Scgdelta
Organism: Drosophila melanogaster

Ligands in cell-cell communication lists:
1. BthD (Selenoprotein BthD): listed by FlyPhoneDB2; other; low rank; prediction